AGORA2 Paenibacillus alvei DSM 29: Tetrahydrobiopterin metabolism
Organism: Paenibacillus alvei DSM 29
3 reactions and 3 genes.
Reactions are grouped by the subsystem they have in other AGORA2 strains.

1. 6, 7-Dihydropteridine Reductase (DHPR), EC 1.5.1.34
   6,7-dihydrobiopterin + H+ + NADH => NAD+ + 5,6,7,8-tetrahydrobiopterin  (cytoplasm)
   Genes: g.25496.CDS.1014 or g.25496.CDS.5731

2. GTP Cyclohydrolase I (GTPCI), EC 3.5.4.16
   GTP + H2O => 7,8-dihydroneopterin 3-triphosphate(4-) + Formate + H+  (cytoplasm)
   Genes: 1206781.3.559_1.peg

3. NADPH:6, 7-Dihydropteridine Oxidoreductase Ec:1.5.1.34 (r0398)
   6,7-dihydrobiopterin + H+ + NADPH => NADP+ + 5,6,7,8-tetrahydrobiopterin  (cytoplasm)
   Genes: g.25496.CDS.1014 or g.25496.CDS.5731